A KEGG organism pathway
Organism: Sphingomonas sabuli (Prokaryotes > Bacteria > Alphaproteobacteria > Sphingomonas)
The steps and any description are KEGG's general ones. This genome's genes are matched to them by orthology.
Only part of this genome's gene assignments is listed here.

## Genes
* H8M03_10480: RNA degradosome polyphosphate kinase [K00937; EC 2.7.4.1]
* pnp (H8M03_05525): polyribonucleotide nucleotidyltransferase [K00962; EC 2.7.7.8]
* eno (H8M03_04375): enolase 1/2/3 [K01689; EC 4.2.1.11]
* rho (H8M03_08650): transcription termination factor Rho [K03628]
* recQ (H8M03_08415): ATP-dependent DNA helicase RecQ [K03654; EC 5.6.2.4]
* hfq (H8M03_02230): RNA chaperone Hfq [K03666]
* dnaK (H8M03_04190): molecular chaperone DnaK [K04043]
* groL (H8M03_11230): chaperonin GroEL [K04077; EC 5.6.1.7]
* rnr (H8M03_05310): ribonuclease R [K12573; EC 3.1.13.1]
* ppk2 (H8M03_10720): polyphosphate kinase [K22468; EC 2.7.4.34]

Name of this pathway: RNA degradation - Sphingomonas sabuli
KEGG pathway ssau03018
Class: Genetic Information Processing > Folding, sorting and degradation

The correct processing, quality control and turnover of cellular RNA molecules are critical to many aspects in the expression of genetic information. In eukaryotes, two major pathways of mRNA decay exist and both pathways are initiated by poly(A) shortening of the mRNA. In the 5' to 3' pathway, this is followed by decapping which then permits the 5' to 3' exonucleolytic degradation of transcripts. In the 3' to 5' pathway, the exosome, a large multisubunit complex, plays a key role. The exosome exists in archaeal cells, too. In bacteria, endoribonuclease E, a key enzyme involved in RNA decay and processing, organizes a protein complex called degradosome. RNase E or R interacts with the phosphate-dependent exoribonuclease polynucleotide phosphorylase, DEAD-box helicases, and additional factors in the RNA-degrading complex.
